A KEGG organism pathway
Organism: Kosakonia calanthes (Prokaryotes > Bacteria > Enterobacteria > Kosakonia)
Projected from a reference pathway through KEGG orthologs, so not all of it need apply to this organism.
Only part of this genome's gene assignments is listed here.

[Interactions and regulation (reference wiring, genes placed by orthology)]
qseC activates qseB, kdpE and glrR by phosphorylation.
qseB induces expression of flhD and flhC.
qseE activates glrR by phosphorylation.
crp induces expression of zur.

[Genes]
ribA (AAEY27_10770): GTP cyclohydrolase II [K01497; EC 3.5.4.25]
aroF (AAEY27_05920): 3-deoxy-7-phosphoheptulonate synthase [K01626; EC 2.5.1.54]
aroH (AAEY27_12635): 3-deoxy-7-phosphoheptulonate synthase [K01626; EC 2.5.1.54]
aroG (AAEY27_15140): 3-deoxy-7-phosphoheptulonate synthase [K01626; EC 2.5.1.54]
fadD (AAEY27_09770): long-chain-fatty-acid---CoA ligase [K01897; EC 6.2.1.3]
livG (AAEY27_01540): branched-chain amino acid transport system ATP-binding protein [K01995]
livF (AAEY27_01545): branched-chain amino acid transport system ATP-binding protein [K01996]
livH (AAEY27_01530): branched-chain amino acid transport system permease protein [K01997]
livK (AAEY27_01525): high-affinity branched-chain amino acid ABC transporter substrate-binding protein LivK [K01999]
ydcS (AAEY27_11745): putative spermidine/putrescine transport system substrate-binding protein [K02055]
flhC (AAEY27_05540): flagellar transcriptional activator FlhC [K02402]
flhC (AAEY27_05695): flagellar transcriptional activator FlhC [K02402]
flhC (AAEY27_09310): flagellar transcriptional activator FlhC [K02402]
flhD (AAEY27_05535): flagellar transcriptional activator FlhD [K02403]
flhD (AAEY27_05700): flagellar transcriptional activator FlhD [K02403]
flhD (AAEY27_09305): flagellar transcriptional activator FlhD [K02403]
secA (AAEY27_18220): preprotein translocase subunit SecA [K03070; EC 7.4.2.8]
secB (AAEY27_00755): preprotein translocase subunit SecB [K03071]
secE (AAEY27_20985): preprotein translocase subunit SecE [K03073]
secG (AAEY27_02760): preprotein translocase subunit SecG [K03075]
secY (AAEY27_02190): preprotein translocase subunit SecY [K03076]
ffh (AAEY27_05885): signal recognition particle subunit SRP54 [K03106; EC 3.6.5.4]
ftsY (AAEY27_01490): fused signal recognition particle receptor [K03110]
yajC (AAEY27_16935): preprotein translocase subunit YajC [K03210]
yidC (AAEY27_22345): YidC/Oxa1 family membrane protein insertase [K03217]
hfq (AAEY27_19895): host factor-I protein [K03666]
trbL (AAEY27_17325): type IV secretion system protein TrbL [K07344]
qseC (AAEY27_03630): two-component system, OmpR family, sensor histidine kinase QseC [K07645; EC 2.7.13.3]
qseB (AAEY27_03635): two-component system, OmpR family, response regulator QseB [K07666]
kdpE (AAEY27_15355): two-component system, OmpR family, KDP operon response regulator KdpE [K07667]
qseE (AAEY27_06145): two-component system, NtrC family, sensor histidine kinase GlrK [K07711; EC 2.7.13.3]
glrR (AAEY27_06155): two-component system, NtrC family, response regulator GlrR [K07715]
rcsA (AAEY27_08900): transcriptional regulator RcsA [K07781]
sdiA (AAEY27_09180): LuxR family transcriptional regulator, quorum-sensing system regulator SdiA [K07782]
lsrF (AAEY27_03120): 3-hydroxy-5-phosphonooxypentane-2,4-dione thiolase [K08321; EC 2.3.1.245]
zur (AAEY27_20620): Fur family transcriptional regulator, zinc uptake regulator [K09823]
oppF (AAEY27_10615): oligopeptide transport system ATP-binding protein [K10823]
crp (AAEY27_01925): CRP/FNR family transcriptional regulator, cyclic AMP receptor protein [K10914]
lsrK (AAEY27_03115): autoinducer-2 kinase [K11216; EC 2.7.1.189]
lsrG (AAEY27_03125): (4S)-4-hydroxy-5-phosphonooxypentane-2,3-dione isomerase [K11530; EC 5.3.1.32]
ribD (AAEY27_16785): diaminohydroxyphosphoribosylaminopyrimidine deaminase / 5-amino-6-(5-phosphoribosylamino)uracil reductase [K11752; EC 3.5.4.26, 1.1.1.193]
pdeR (AAEY27_10815): c-di-GMP phosphodiesterase Gmr [K14051; EC 3.1.4.52]
oppB (AAEY27_10600): oligopeptide transport system permease protein [K15581]
oppC (AAEY27_10605): oligopeptide transport system permease protein [K15582]

Name of this pathway: Quorum sensing - Kosakonia calanthes
KEGG pathway kca02024
Class: Cellular Processes > Cellular community - prokaryotes
